A KEGG organism pathway
Organism: Rickettsia canadensis CA410 (Prokaryotes > Bacteria > Alphaproteobacteria > Rickettsia)
The steps and any description are KEGG's general ones. This genome's genes are matched to them by orthology.

[Reactions]
  Cys-Gly => Glycine + L-Cysteine. Cys-Gly + H2O <=> L-Cysteine + Glycine (R00899, EC 3.4.11.1). Catalysed by leucyl aminopeptidase: RCA_00710.
  RX + Glutathione => R-S-Glutathione. RX + Glutathione <=> Halide + R-S-Glutathione (R03522, EC 2.5.1.18). Catalysed by glutathione S-transferase: RCA_02590.
  R-S-Cysteinylglycine => S-Substituted L-cysteine + Glycine. R-S-Cysteinylglycine + H2O <=> S-Substituted L-cysteine + Glycine (R04951, EC 3.4.11.1). Catalysed by leucyl aminopeptidase: RCA_00710.
  NADP+ => NADPH. Isocitrate + NADP+ <=> 2-Oxoglutarate + CO2 + NADPH + H+ (R00267, EC 1.1.1.42). Catalysed by isocitrate dehydrogenase: RCA_01445.

The pathway described above: Glutathione metabolism - Rickettsia canadensis CA410
KEGG pathway rcc00480
Class: Metabolism > Metabolism of other amino acids
